Gudongella_oleilytica_strain_W6 (FreilichLab/Supplementary_methanogenesis): Atrazine degradation
Organism: Gudongella oleilytica
4 reactions and 2 genes.
The model file names no subsystems; reactions are grouped by the subsystem or pathway that their identifiers have in BiGG, VMH, KEGG or MetaCyc, so a group may be only a fragment of its pathway.

reaction | equation | compartment | EC | gene rule | PMID
rxn04779_c0: rxn04779 | H2O + Cyromazine + H+ <-> NH3 + N-Cyclopropylammeline | cytosol_0 | 3.5.4.- | fig_6666666_941699_peg_1909 | -
rxn04780_c0: rxn04780 | H2O + N-Cyclopropylammeline + H+ <-> NH3 + N-Cyclopropylammelide | cytosol_0 | 3.5.4.- | fig_6666666_941699_peg_1909 | -
rxn04781_c0: rxn04781 | H2O + N-Cyclopropylammelide + H+ <-> Cyclopropylamine + Cyanuric acid | cytosol_0 | 3.5.4.- | fig_6666666_941699_peg_1909 | -
rxn03849_c0: biuret amidohydrolase | H2O + Biuret <-> Allophanate + NH3 | cytosol_0 | 3.5.1.84 | fig_6666666_941699_peg_1093 | -